IMP biosynthesis via de novo pathway in Megasphaera hutchinsoni

Class: Purine metabolism. Proteins placed by automatic annotation (unreviewed entries).

Sub-pathway: N(1)-(5-phospho-D-ribosyl)glycinamide from 5-phospho-alpha-D-ribose 1-diphosphate
Step 1 of 2: amidophosphoribosyltransferase (EC 2.4.2.14). Genes: purF (HMPREF3182_01025, A0A134CEG5)
  5-phospho-beta-D-ribosylamine + L-glutamate + diphosphate = 5-phospho-alpha-D-ribose 1-diphosphate + L-glutamine + H2O [RHEA:14905]
Step 2 of 2: phosphoribosylamine--glycine ligase (EC 6.3.4.13). Genes: purD (HMPREF3182_01029, A0A134CEJ5)
  5-phospho-beta-D-ribosylamine + glycine + ATP = N(1)-(5-phospho-beta-D-ribosyl)glycinamide + ADP + phosphate + H(+) [RHEA:17453]

Sub-pathway: N(2)-formyl-N(1)-(5-phospho-D-ribosyl)glycinamide from N(1)-(5-phospho-D-ribosyl)glycinamide (10-formyl THF route)
Step 1 of 1: phosphoribosylglycinamide formyltransferase 1 (EC 2.1.2.2). Genes: purN (HMPREF3182_01027, A0A134CET5)
  N(1)-(5-phospho-beta-D-ribosyl)glycinamide + (6R)-10-formyltetrahydrofolate = N(2)-formyl-N(1)-(5-phospho-beta-D-ribosyl)glycinamide + (6S)-5,6,7,8-tetrahydrofolate + H(+) [RHEA:15053]

Sub-pathway: 5-amino-1-(5-phospho-D-ribosyl)imidazole from N(2)-formyl-N(1)-(5-phospho-D-ribosyl)glycinamide
Step 2 of 2: phosphoribosylformylglycinamidine cyclo-ligase (EC 6.3.3.1). Genes: purM (HMPREF3182_01026, A0A134CEG7)
  2-formamido-N(1)-(5-O-phospho-beta-D-ribosyl)acetamidine + ATP = 5-amino-1-(5-phospho-beta-D-ribosyl)imidazole + ADP + phosphate + H(+) [RHEA:23032]

Sub-pathway: 5-amino-1-(5-phospho-D-ribosyl)imidazole-4-carboxylate from 5-amino-1-(5-phospho-D-ribosyl)imidazole (N5-CAIR route)
Step 2 of 2: 5-(carboxyamino)imidazole ribonucleotide mutase (EC 5.4.99.18). Genes: purE (HMPREF3182_01024, A0A134CER5)
  5-carboxyamino-1-(5-phospho-D-ribosyl)imidazole + H(+) = 5-amino-1-(5-phospho-D-ribosyl)imidazole-4-carboxylate [RHEA:13193]

Sub-pathway: 5-amino-1-(5-phospho-D-ribosyl)imidazole-4-carboxamide from 5-amino-1-(5-phospho-D-ribosyl)imidazole-4-carboxylate
Step 1 of 2: phosphoribosylaminoimidazolesuccinocarboxamide synthase (EC 6.3.2.6). Genes: purC (HMPREF3182_00362, A0A134CKG4)
  5-amino-1-(5-phospho-D-ribosyl)imidazole-4-carboxylate + L-aspartate + ATP = (2S)-2-[5-amino-1-(5-phospho-beta-D-ribosyl)imidazole-4-carboxamido]succinate + ADP + phosphate + 2 H(+) [RHEA:22628]
Step 2 of 2: adenylosuccinate lyase (EC 4.3.2.2). Genes: HMPREF3182_00397 (A0A134CK64)
  (2S)-2-[5-amino-1-(5-phospho-beta-D-ribosyl)imidazole-4-carboxamido]succinate = 5-amino-1-(5-phospho-beta-D-ribosyl)imidazole-4-carboxamide + fumarate [RHEA:23920]
  N(6)-(1,2-dicarboxyethyl)-AMP = fumarate + AMP [RHEA:16853]
